Acetoin degradation in Luteipulveratus mongoliensis

Class: Ketone degradation. Proteins placed by automatic annotation (unreviewed entries).

Other members. Genes: VV02_22585 (A0A0K1JMR0)
